Pyrimidine synthesis in Variovorax paradoxus H108
Subsystem of AGORA2 Variovorax paradoxus H108, a genome-scale metabolic model of Variovorax paradoxus H108, version 2.01. It holds 9 reactions and 22 genes.

reaction | equation | compartment | EC | gene rule | PMID
Carbamoyl-Phosphate Synthase (Glutamine-Hydrolysing) | 2 ATP + L-glutamine + H2O + Bicarbonate → 2 ADP + Carbamoyl phosphate + L-glutamate + 2 H+ + phosphate | cytosol | 6.3.5.5 | APR47_RS20335 and APR47_RS20330 | -
aspartate carbamoyltransferase | L-aspartate + Carbamoyl phosphate → N-Carbamoyl-L-aspartate + H+ + phosphate | cytosol | 2.1.3.2 | APR47_RS05985 or APR47_RS13740 | -
Dihydroorotase | (S)-dihydroorotate + H2O ⇌ N-Carbamoyl-L-aspartate + H+ | cytosol | 3.5.2.3 | APR47_RS05990 or APR47_RS37870 or APR47_RS01595 or APR47_RS12860 | -
CTP Synthase (Glutamine) | ATP + L-glutamine + H2O + UTP → ADP + CTP + L-glutamate + 2 H+ + phosphate | cytosol | 6.3.4.2 | APR47_RS32295 | -
dihydoorotic acid dehydrogenase (quinone8) | (S)-dihydroorotate + Ubiquinone-8 → Orotate + Ubiquinol-8 | cytosol | 1.3.5.2 | (APR47_RS01605 and APR47_RS01610) or APR47_RS18785 | -
Orotidine-5-phosphate pyrophosphate phosphoribosyltransferase | Orotate + 5-Phospho-alpha-D-ribose 1-diphosphate → Orotidine 5-phosphate + Diphosphate | cytosol | 2.4.2.10 | APR47_RS12900 | -
Orotidine-5-Phosphate Decarboxylase | H+ + Orotidine 5-phosphate → CO2 + UMP | cytosol | 4.1.1.23 | APR47_RS34380 | -
dihydroorotic acid (menaquinone-8) | (S)-dihydroorotate + Menaquinone 8 → Menaquinol 8 + Orotate | cytosol | 1.3.5.2 | (APR47_RS01610 and APR47_RS01605) or APR47_RS18785 | -
yUMP synthetase | alpha-D-Ribose 5-phosphate + uracil ⇌ H2O + Pseudouridine 5-phosphate | cytosol | 4.2.1.70 | (APR47_RS31380 and (APR47_RS22905 or APR47_RS40300 or APR47_RS08685)) or (APR47_RS07665 and unknown gene and APR47_RS08900 and unknown gene and APR47_RS35495 and APR47_RS31710) | -

Genes: APR47_RS05985, APR47_RS13740, APR47_RS20335, APR47_RS20330, APR47_RS32295, APR47_RS01605, APR47_RS01610, APR47_RS18785, APR47_RS05990, APR47_RS37870, APR47_RS01595, APR47_RS12860, APR47_RS34380, APR47_RS12900, APR47_RS31380, APR47_RS22905, APR47_RS40300, APR47_RS08685, APR47_RS07665, APR47_RS08900, APR47_RS35495, APR47_RS31710